# Phototransduction - fly - Trichosurus vulpecula (common brushtail)
KEGG pathway tvp04745
Organism: Trichosurus vulpecula (common brushtail) (Eukaryotes > Animals > Mammals > other Metatheria)
Genes are placed on KEGG's reference pathway by orthology. The organism may not use every step.
Class: Organismal Systems > Sensory system

Interactions and regulation (reference wiring, genes placed by orthology)
* CALM1 group (CALM1, CALML4, CALML6, CALM3, CALM2, 118831351 [CALM], 118834006 [CALM], 118840414 [CALM], 118843074 [CALM], 118850235 [CALM], 118850478 [CALM]) binds MYO3B/MYO3A.
* MYO3B/MYO3A binds 118838371 [ACTB_G1].
* GNAQ/GNG13 activates PLCB2 group (PLCB2, PLCB1, PLCB4, PLCB3).
* PLCB2 group activates Diacylglycerol and D-myo-Inositol 1,4,5-trisphosphate.
* Diacylglycerol activates PRKCA.
* PRKCA activates TRPC4 by phosphorylation.
* D-myo-Inositol 1,4,5-trisphosphate activates ITPR1.
* Arachidonate activates TRPC4.
* Calcium cation activates PRKCA.
* Calcium cation binds CALM1 group.
* Calcium cation acts indirectly on TRPC4.

Genes
* GRK3 (118846619): beta-adrenergic-receptor kinase [K00910; EC 2.7.11.15]
* GRK2 (118853446): beta-adrenergic-receptor kinase [K00910; EC 2.7.11.15]
* CALM1 (118828114): (RefSeq) LOW QUALITY PROTEIN: calmodulin-1 [K02183]
* CALML4 (118828843): (RefSeq) calmodulin-like protein 4 [K02183]
* 118831351: calmodulin-1-like [K02183]
* 118834006: calmodulin-1-like [K02183]
* CALML6 (118835477): (RefSeq) calmodulin-like protein 6 [K02183]
* CALM3 (118840117): (RefSeq) calmodulin-3 [K02183]
* 118840414: calmodulin-1-like [K02183]
* CALM2 (118842940): (RefSeq) calmodulin-2 [K02183]
* 118843074: neo-calmodulin-like [K02183]
* 118850235: calmodulin-1-like [K02183]
* 118850478: calmodulin-A-like [K02183]
* PRKCA (118849188): classical protein kinase C alpha type [K02677; EC 2.7.11.13]
* CAMK2G (118828014): calcium/calmodulin-dependent protein kinase (CaM kinase) II [K04515; EC 2.7.11.17]
* CAMK2B (118841496): calcium/calmodulin-dependent protein kinase (CaM kinase) II [K04515; EC 2.7.11.17]
* CAMK2A (118844613): calcium/calmodulin-dependent protein kinase (CaM kinase) II [K04515; EC 2.7.11.17]
* CAMK2D (118854006): calcium/calmodulin-dependent protein kinase (CaM kinase) II [K04515; EC 2.7.11.17]
* GNG13 (118830633): guanine nucleotide-binding protein G(I)/G(S)/G(O) subunit gamma-13 [K04547]
* GNAQ (118831200): guanine nucleotide-binding protein G(q) subunit alpha [K04634]
* ITPR1 (118830947): (RefSeq) inositol 1,4,5-trisphosphate receptor type 1 isoform X1 [K04958]
* TRPC4 (118838002): transient receptor potential cation channel subfamily C member 4 [K04967]
* 118838371: actin, cytoplasmic 2-like [K05692]
* PLCB2 (118828622): phosphatidylinositol phospholipase C, beta [K05858; EC 3.1.4.11]
* PLCB1 (118841591): phosphatidylinositol phospholipase C, beta [K05858; EC 3.1.4.11]
* PLCB4 (118843823): phosphatidylinositol phospholipase C, beta [K05858; EC 3.1.4.11]
* PLCB3 (118853803): phosphatidylinositol phospholipase C, beta [K05858; EC 3.1.4.11]
* MYO3B (118836919): myosin III [K08834; EC 2.7.11.1]
* MYO3A (118851812): myosin III [K08834; EC 2.7.11.1]
* DAGLB (118834009): sn1-specific diacylglycerol lipase [K13806; EC 3.1.1.116]
* DAGLA (118853948): sn1-specific diacylglycerol lipase [K13806; EC 3.1.1.116]
* PPEF1 (118837300): (RefSeq) LOW QUALITY PROTEIN: serine/threonine-protein phosphatase with EF-hands 1 [K13807; EC 3.1.3.16]
* PPEF2 (118854656): (RefSeq) serine/threonine-protein phosphatase with EF-hands 2 [K13807; EC 3.1.3.16]
